Organism: Sequoiadendron giganteum
Source: MapMan bin assignment (PLAZA 5.0)

Factor (1):
SEGI_29164

Factor (1):
SEGI_35829

Factor (1):
SEGI_10641

MapMan bin: Chromatin organisation > nucleosome remodeling > other chromatin remodeling activities > Rad5/16-like group
Identifier: 12.4.8.3
Parent bin: Chromatin organisation > nucleosome remodeling > other chromatin remodeling activities
Child terms with annotated genes: Chromatin organisation > nucleosome remodeling > other chromatin remodeling activities > Rad5/16-like group > chromatin remodeling factor (Rad5) (1); Chromatin organisation > nucleosome remodeling > other chromatin remodeling activities > Rad5/16-like group > chromatin remodeling factor (Rad5-like) (1); Chromatin organisation > nucleosome remodeling > other chromatin remodeling activities > Rad5/16-like group > chromatin remodeling factor (Ris1) (1)
